Chorismate biosynthesis in Enterococcus rivorum

Class: Metabolic intermediate biosynthesis. Proteins placed by automatic annotation (unreviewed entries).

Sub-pathway: chorismate from D-erythrose 4-phosphate and phosphoenolpyruvate
Step 1 of 7: 3-deoxy-7-phosphoheptulonate synthase (EC 2.5.1.54). Genes: BCR26_11925 (A0A1E5KY31)
  D-erythrose 4-phosphate + phosphoenolpyruvate + H2O = 7-phospho-2-dehydro-3-deoxy-D-arabino-heptonate + phosphate [RHEA:14717]
Step 2 of 7: 3-dehydroquinate synthase (EC 4.2.3.4). Genes: aroB (BCR26_12335, A0A1E5KXY4)
  7-phospho-2-dehydro-3-deoxy-D-arabino-heptonate = 3-dehydroquinate + phosphate [RHEA:21968]
Step 3 of 7: 3-dehydroquinate dehydratase (EC 4.2.1.10). Genes: aroD (BCR26_13845, A0A1E5KX49)
  3-dehydroquinate = 3-dehydroshikimate + H2O [RHEA:21096]
Step 4 of 7: shikimate dehydrogenase (NADP(+)) (EC 1.1.1.25); quinate/shikimate dehydrogenase [NAD(P)(+)] (EC 1.1.1.282); quinate/shikimate dehydrogenase (NAD(+)) (EC 1.1.1.24). Genes: aroE (BCR26_12325, A0A1E5KY32)
  shikimate + NADP(+) = 3-dehydroshikimate + NADPH + H(+) [RHEA:17737]
  shikimate + NAD(+) = 3-dehydroshikimate + NADH + H(+) [RHEA:17741]
  L-quinate + NAD(+) = 3-dehydroquinate + NADH + H(+) [RHEA:22364]
Step 5 of 7: shikimate kinase (EC 2.7.1.71). Genes: aroK (BCR26_12355, A0A1E5KXU3)
  shikimate + ATP = 3-phosphoshikimate + ADP + H(+) [RHEA:13121]
Step 6 of 7: 3-phosphoshikimate 1-carboxyvinyltransferase (EC 2.5.1.19). Genes: aroA (BCR26_12350, A0A1E5KYF7)
  3-phosphoshikimate + phosphoenolpyruvate = 5-O-(1-carboxyvinyl)-3-phosphoshikimate + phosphate [RHEA:21256]
Step 7 of 7: chorismate synthase (EC 4.2.3.5). Genes: aroC (BCR26_12340, A0A1E5KXZ3)
  5-O-(1-carboxyvinyl)-3-phosphoshikimate = chorismate + phosphate [RHEA:21020]
